Organism: Roseibium aggregatum. Proteins placed by automatic annotation (unreviewed entries).

Sub-pathway: betaine from betaine aldehyde
Step 1 of 1: betaine-aldehyde dehydrogenase (EC 1.2.1.8); choline dehydrogenase (EC 1.1.99.1). Genes: betA (LAL4801_03183, A0A0M6Y625)
  betaine aldehyde + NAD(+) + H2O = glycine betaine + NADH + 2 H(+) [RHEA:15305]
  choline + A = betaine aldehyde + AH2 [RHEA:17433]
Step 1 of 1: betaine-aldehyde dehydrogenase (EC 1.2.1.8). Genes: betB_1 (LAL4801_03184, A0A0M6Y4X8)
  betaine aldehyde + NAD(+) + H2O = glycine betaine + NADH + 2 H(+) [RHEA:15305]
  betaine aldehyde + NADP(+) + H2O = glycine betaine + NADPH + 2 H(+) [RHEA:30067]

Not placed at a step:
Other members. Genes: fadR (LAL4801_03182, A0A0M6Y3R1)

Pathway: betaine biosynthesis via choline pathway (amine and polyamine biosynthesis) in Roseibium aggregatum.
